Glycine biosynthesis in Dinoroseobacter shibae DFL 12 = DSM 16493

Class: Amino-acid biosynthesis. Proteins placed by automatic annotation (unreviewed entries).

Sub-pathway: glycine from L-serine
Step 1 of 1: glycine hydroxymethyltransferase (EC 2.1.2.1). Genes: glyA1 (Dshi_2113, A8LQI2), glyA2 (Dshi_0821, A8LRB6)
  (6R)-5,10-methylene-5,6,7,8-tetrahydrofolate + glycine + H2O = (6S)-5,6,7,8-tetrahydrofolate + L-serine [RHEA:15481]
